A KEGG organism pathway
Organism: Gemmata obscuriglobus (Prokaryotes > Bacteria > Planctomycetota > Gemmata)
Projected from a reference pathway through KEGG orthologs, so not all of it need apply to this organism.

## Reactions
  Succinate + Quinone => Fumarate + Hydroquinone. Quinone + Succinate <=> Hydroquinone + Fumarate (R02164, EC 1.3.5.1). Catalysed by succinate dehydrogenase flavoprotein subunit: sdhA (C1280_05985); succinate dehydrogenase iron-sulfur subunit: C1280_03465; succinate dehydrogenase cytochrome b subunit: C1280_05980.
  Ubiquinone + NADH + H+ => Ubiquinol + NAD+. Ubiquinone + NADH + H+ + 4 H+ <=> Ubiquinol + NAD+ + 4 H+ (R11945, EC 7.1.1.2). Catalysed by NADH-quinone oxidoreductase subunit A: C1280_19700, C1280_36330; NADH-quinone oxidoreductase subunit B: C1280_19705, C1280_36320; NADH-quinone oxidoreductase subunit C: C1280_19710, C1280_34075; NADH-quinone oxidoreductase subunit D: C1280_19715, C1280_34100; NADH-quinone oxidoreductase subunit E: C1280_19725; NADH-quinone oxidoreductase subunit F: C1280_19730; NADH-quinone oxidoreductase subunit G: C1280_19745; NADH-quinone oxidoreductase subunit H: C1280_17785, C1280_19750; NADH-quinone oxidoreductase subunit I: C1280_19755, C1280_36335; NADH-quinone oxidoreductase subunit J: C1280_17800, C1280_19760; NADH-quinone oxidoreductase subunit K: C1280_17805, C1280_19765; NADH-quinone oxidoreductase subunit L: C1280_17810, C1280_19770, C1280_26510; NADH-quinone oxidoreductase subunit M: C1280_17815, C1280_19775; NADH-quinone oxidoreductase subunit N: C1280_19780, C1280_22165.

## Other genes on the map
  C1280_01175: NAD(P)/FAD-dependent oxidoreductase [K03885; EC 1.6.5.9]
  C1280_18440: FAD-dependent oxidoreductase [K03885; EC 1.6.5.9]
  cyoE (C1280_03335): protoheme IX farnesyltransferase [K02257; EC 2.5.1.141]
  C1280_03320: oxidase [K02277; EC 7.1.1.9]
  C1280_03315: hypothetical protein [K02276; EC 7.1.1.9]
  C1280_03310: cytochrome c oxidase subunit I [K02274; EC 7.1.1.9]
  coxB (C1280_03305): cytochrome c oxidase subunit II [K02275; EC 7.1.1.9]
  C1280_03330: hypothetical protein [K02259; EC 1.17.99.9]
  C1280_30225: hypothetical protein [K00404; EC 7.1.1.9]
  C1280_30230: hypothetical protein [K00405]
  C1280_23570: F0F1 ATP synthase subunit alpha [K02111; EC 7.1.2.2, 7.2.2.1]
  atpD (C1280_23590): F0F1 ATP synthase subunit beta [K02112; EC 7.1.2.2, 7.2.2.1]
  atpG (C1280_23580): ATP synthase F1 subunit gamma [K02115]
  C1280_23565: F0F1 ATP synthase subunit delta [K02113]
  C1280_23595: F0F1 ATP synthase subunit epsilon [K02114]
  C1280_23550: F0F1 ATP synthase subunit A [K02108]
  C1280_23560: hypothetical protein [K02109]
  C1280_23555: hypothetical protein [K02110]
  C1280_10520: inorganic diphosphatase [K01507; EC 3.6.1.1]
  ppk1 (C1280_29235): polyphosphate kinase 1 [K00937; EC 2.7.4.1]

This pathway is Oxidative phosphorylation - Gemmata obscuriglobus.
KEGG pathway gog00190
Class: Metabolism > Energy metabolism

## Modules complete in this genome
  NADH:quinone oxidoreductase, prokaryotes (M00144)
  Cytochrome c oxidase, prokaryotes (M00155)
  F-type ATPase, prokaryotes and chloroplasts (M00157)
